L-methionine biosynthesis via salvage pathway in Papilio machaon

Class: Amino-acid biosynthesis. Proteins placed by automatic annotation (unreviewed entries).

Sub-pathway: S-methyl-5-thio-alpha-D-ribose 1-phosphate from S-methyl-5'-thioadenosine (phosphorylase route)
Step 1 of 1: S-methyl-5'-thioadenosine phosphorylase (EC 2.4.2.28). Genes: RR48_03130 (A0A0N1PH14)
  S-methyl-5'-thioadenosine + phosphate = 5-(methylsulfanyl)-alpha-D-ribose 1-phosphate + adenine [RHEA:11852]

Sub-pathway: L-methionine from S-methyl-5-thio-alpha-D-ribose 1-phosphate
Step 1 of 6: S-methyl-5-thioribose-1-phosphate isomerase (EC 5.3.1.23). Genes: RR48_12501 (A0A194RNT7)
  5-(methylsulfanyl)-alpha-D-ribose 1-phosphate = 5-(methylsulfanyl)-D-ribulose 1-phosphate [RHEA:19989]
Step 2 of 6: methylthioribulose 1-phosphate dehydratase (EC 4.2.1.109). Genes: RR48_03759 (A0A0N1PFA1)
  5-(methylsulfanyl)-D-ribulose 1-phosphate = 5-methylsulfanyl-2,3-dioxopentyl phosphate + H2O [RHEA:15549]
Step 5 of 6: acireductone dioxygenase (Ni(2+)-requiring) (EC 1.13.11.53); acireductone dioxygenase (Fe(2+)-requiring) (EC 1.13.11.54). Genes: RR48_03584 (A0A0N0PBR1)
  1,2-dihydroxy-5-(methylsulfanyl)pent-1-en-3-one + O2 = 3-(methylsulfanyl)propanoate + CO + formate + 2 H(+) [RHEA:14161]
  1,2-dihydroxy-5-(methylsulfanyl)pent-1-en-3-one + O2 = 4-methylsulfanyl-2-oxobutanoate + formate + 2 H(+) [RHEA:24504]
Step 5 of 6: acireductone dioxygenase (Fe(2+)-requiring) (EC 1.13.11.54); acireductone dioxygenase (Ni(2+)-requiring) (EC 1.13.11.53). Genes: RR48_03583 (A0A0N1IEW5)
  1,2-dihydroxy-5-(methylsulfanyl)pent-1-en-3-one + O2 = 4-methylsulfanyl-2-oxobutanoate + formate + 2 H(+) [RHEA:24504]
  1,2-dihydroxy-5-(methylsulfanyl)pent-1-en-3-one + O2 = 3-(methylsulfanyl)propanoate + CO + formate + 2 H(+) [RHEA:14161]
